D-ribose degradation in Alteribacter lacisalsi

Class: Carbohydrate metabolism. Proteins placed by automatic annotation (unreviewed entries).

Sub-pathway: D-ribose 5-phosphate from beta-D-ribopyranose
Step 2 of 2: ribokinase (EC 2.7.1.15). Genes: rbsK (CR205_12205, A0A2W0H6W8)
  D-ribose + ATP = D-ribose 5-phosphate + ADP + H(+) [RHEA:13697]
